UDP-α-D-galactose biosynthesis

Organism: Anacardium occidentale
Source: CashewCyc enzyme list, placed on PMN pathways by enzyme name (computationally predicted pathway/genome database)

Identifier: PWY-7344
Synonyms: UDP-D-galactose biosynthesis
Pathway class: UDP-sugar Biosynthesis
Linked pathways: UDP-α-D-glucose -> UDP-α-D-glucose biosynthesis I
Evidence in the reference record: experimental

Summary (from the reference record of this pathway):
UDP-α-D-galactose is the activated form of D-galactopyranose. While it is often produced as an intermediate of galactose catabolism (see D-galactose degradation I (Leloir pathway)), this nucleotide sugar is also involved in the production of many types of polysaccharides, glycans, and glycoconjugates in both prokaryotes and eukaryotes. In prokaryotes, UDP-α-D-galactose is a common precursor for O-antigens and S-layer polysaccharides (see superpathway of UDP-glucose-derived O-antigen building blocks biosynthesis), protein glycosylation (see for example protein O-glycosylation (bacterial)) and cell wall polymers (see mycolyl-arabinogalactan-peptidoglycan complex biosynthesis). A few examples for eukaryotic polysaccharides whose biosynthesis requires UDP-α-D-galactose include xyloglucans (xyloglucan biosynthesis), glycolipids (galactolipid biosynthesis I), glycosaminoglycans (glycosaminoglycan-protein linkage region biosynthesis), glycoalkaloids (α-solanine/α-chaconine biosynthesis), fagopyritols (A series fagopyritols biosynthesis) and saponins (soybean saponin I biosynthesis).

Reactions in order:
1. UDP-α-D-glucose <=> UDP-α-D-galactose (EC 5.1.3.2; UDPGLUCEPIM-RXN)
   enzyme: UDP-glucose 4-epimerase, encoded by Anaoc.0110s0004, Anaoc.0008s0092, Anaoc.0749s0007, Anaoc.0004s0645, Anaoc.0004s2218, Anaoc.0015s0173

Genes (6): Anaoc.0110s0004, Anaoc.0008s0092, Anaoc.0749s0007, Anaoc.0004s0645, Anaoc.0004s2218, Anaoc.0015s0173
